A KEGG organism pathway
Organism: Parathermosynechococcus lividus (Prokaryotes > Bacteria > Cyanobacteriota > Parathermosynechococcus)
The steps and any description are KEGG's general ones. This genome's genes are matched to them by orthology.

Reactions
- L-Aspartate => 4-Phospho-L-aspartate. ATP + L-Aspartate <=> ADP + 4-Phospho-L-aspartate (R00480, EC 2.7.2.4). Catalysed by aspartate kinase: BRW62_05215.
- Sulfate => Adenylyl sulfate. ATP + Sulfate <=> Diphosphate + Adenylyl sulfate (R00529, EC 2.7.7.4). Catalysed by sulfate adenylyltransferase: BRW62_05635.
- Pyruvate + L-Aspartate 4-semialdehyde => (2S,4S)-4-Hydroxy-2,3,4,5-tetrahydrodipicolinate. L-Aspartate 4-semialdehyde + Pyruvate <=> (2S,4S)-4-Hydroxy-2,3,4,5-tetrahydrodipicolinate + H2O (R10147, EC 4.3.3.7). Catalysed by 4-hydroxy-tetrahydrodipicolinate synthase: BRW62_03835.
- (2S,4S)-4-Hydroxy-2,3,4,5-tetrahydrodipicolinate => 2,3,4,5-Tetrahydrodipicolinate. 2,3,4,5-Tetrahydrodipicolinate + NAD+ + H2O <=> (2S,4S)-4-Hydroxy-2,3,4,5-tetrahydrodipicolinate + NADH + H+ (R04198, EC 1.17.1.8). Catalysed by 4-hydroxy-tetrahydrodipicolinate reductase: BRW62_06530.
- (2S,4S)-4-Hydroxy-2,3,4,5-tetrahydrodipicolinate => 2,3,4,5-Tetrahydrodipicolinate. 2,3,4,5-Tetrahydrodipicolinate + NADP+ + H2O <=> (2S,4S)-4-Hydroxy-2,3,4,5-tetrahydrodipicolinate + NADPH + H+ (R04199, EC 1.17.1.8). Catalysed by 4-hydroxy-tetrahydrodipicolinate reductase: BRW62_06530.

Other genes on the map
- BRW62_12010: aspartate-semialdehyde dehydrogenase [K00133; EC 1.2.1.11]

This pathway is Monobactam biosynthesis - Parathermosynechococcus lividus.
KEGG pathway slw00261
Class: Metabolism > Biosynthesis of other secondary metabolites
